Isoprenoid biosynthesis in Cellulomonas fimi ATCC 484

Genome GCF_000212695.1 (Actinomycetota); 11 of 18 orthologous groups present.

- GlpA, Glycerol-3-phosphate dehydrogenase (COG0578; EC 1.1.5.3): CELF_RS17780 (WP_013772653.1, 603 aa)
  a quinone + sn-glycerol 3-phosphate = dihydroxyacetone phosphate + a quinol
- GpsA, Glycerol-3-phosphate dehydrogenase (COG0240; EC 1.1.1.94): CELF_RS12375 (WP_013771605.1, 347 aa)
  (1) sn-glycerol 3-phosphate + NAD(+) = dihydroxyacetone phosphate + NADH + H(+). (2) sn-glycerol 3-phosphate + NADP(+) = dihydroxyacetone phosphate + NADPH + H(+)
- DAK1, Dihydroxyacetone kinase (COG2376; EC 2.7.1.29;EC 2.7.1.121): CELF_RS07475 (WP_013770646.1, 331 aa), CELF_RS07480 (WP_013770647.1, 210 aa)
  dihydroxyacetone + ATP = dihydroxyacetone phosphate + ADP + H(+); dihydroxyacetone + phosphoenolpyruvate = dihydroxyacetone phosphate + pyruvate
- LldD, Isopentenyl-diphosphate delta-isomerase (COG1304; EC 5.3.3.2): CELF_RS15085 (WP_013772136.1, 403 aa), CELF_RS16785 (WP_013772464.1, 403 aa)
  isopentenyl diphosphate = dimethylallyl diphosphate
- Dxr, 1-deoxy-D-xylulose 5-phosphate reductoisomerase (COG0743; EC 1.1.1.267): CELF_RS07655 (WP_013770682.1, 387 aa)
  2-C-methyl-D-erythritol 4-phosphate + NADP(+) = 1-deoxy-D-xylulose 5-phosphate + NADPH + H(+)
- IspA, Geranylgeranyl pyrophosphate synthase (COG0142; EC 2.5.1.10): CELF_RS04765 (WP_013770112.1, 334 aa), CELF_RS10945 (WP_013771320.1, 372 aa), CELF_RS15995 (WP_013772309.1, 367 aa)
  isopentenyl diphosphate + (2E)-geranyl diphosphate = (2E,6E)-farnesyl diphosphate + diphosphate
- IspD, 2-C-methyl-D-erythritol 4-phosphate cytidylyltransferase (COG1211; EC 2.7.7.60): CELF_RS02975 (WP_013769766.1, 254 aa)
  2-C-methyl-D-erythritol 4-phosphate + CTP + H(+) = 4-CDP-2-C-methyl-D-erythritol + diphosphate
- IspE, 4-diphosphocytidyl-2-C-methyl-D-erythritol 2-phosphate synthase (COG1947; EC 2.7.1.148): CELF_RS15480 (WP_013772210.1, 314 aa)
  4-CDP-2-C-methyl-D-erythritol + ATP = 4-CDP-2-C-methyl-D-erythritol 2-phosphate + ADP + H(+)
- IspF, 2-C-methyl-D-erythritol 2,4-cyclodiphosphate synthase (COG0245; EC 4.6.1.12): CELF_RS19865 (WP_013769767.1, 165 aa)
  4-CDP-2-C-methyl-D-erythritol 2-phosphate = 2-C-methyl-D-erythritol 2,4-cyclic diphosphate + CMP
- IspG, 4-hydroxy-3-methylbut-2-enyl diphosphate synthase IspG/GcpE (COG0821; EC 1.17.7.1;EC 1.17.7.3): CELF_RS07670 (WP_013770685.1, 386 aa)
  (2E)-4-hydroxy-3-methylbut-2-enyl diphosphate + 2 oxidized [2Fe-2S]-[ferredoxin] + H2O = 2-C-methyl-D-erythritol 2,4-cyclic diphosphate + 2 reduced [2Fe-2S]-[ferredoxin] + H(+); (2E)-4-hydroxy-3-methylbut-2-enyl diphosphate + oxidized [flavodoxin] + H2O + 2 H(+) = 2-C-methyl-D-erythritol 2,4-cyclic diphosphate + reduced [flavodoxin]
- IspH, 4-Hydroxy-3-methylbut-2-enyl diphosphate reductase IspH (COG0761; EC 1.17.7.4): CELF_RS14710 (WP_013772065.1, 347 aa)
  (1) isopentenyl diphosphate + 2 oxidized [2Fe-2S]-[ferredoxin] + H2O = (2E)-4-hydroxy-3-methylbut-2-enyl diphosphate + 2 reduced [2Fe-2S]-[ferredoxin] + 2 H(+). (2) dimethylallyl diphosphate + 2 oxidized [2Fe-2S]-[ferredoxin] + H2O = (2E)-4-hydroxy-3-methylbut-2-enyl diphosphate + 2 reduced [2Fe-2S]-[ferredoxin] + 2 H(+)
Not found in this genome: GldA (COG0371), PksG (COG3425), HMG1 (COG1257), ERG12 (COG1577), ERG8 (COG3890), MVD1 (COG3407), Idi (COG1443)
